One subsystem of EMBL GEMs Dickeya paradisiaca NCPPB 2511, a genome-scale metabolic model of Dickeya paradisiaca NCPPB 2511: 3 reactions and 2 genes.
The model file names no subsystems; reactions are grouped by the subsystem or pathway that their identifiers have in BiGG, VMH, KEGG or MetaCyc, so a group may be only a fragment of its pathway.

1. Dihydropyrimidinase (5,6-dihydrouracil), EC 3.5.2.2
   5,6-dihydrouracil + H2O -> H+ + N-Carbamoyl-beta-alanine  (cytosol)

2. B-ureidopropionase, EC 3.5.1.6
   2 H+ + H2O + N-Carbamoyl-beta-alanine -> Beta-Alanine + CO2 + Ammonium  (cytosol)
   Genes: WP_012763689.1

3. Dihydrouracil dehydrogenase (NADP), EC 1.3.1.2
   5,6-dihydrouracil + Nicotinamide adenine dinucleotide phosphate <-> H+ + Nicotinamide adenine dinucleotide phosphate - reduced + Uracil  (cytosol)
   Genes: WP_012763687.1

Genes: WP_012763687.1, WP_012763689.1

Subsystem: Pyrimidine catabolism